Organism: Sorghum bicolor
Source: PlantRegMap
Method: promoter motif matches that lie in conserved elements or pass the FunTFBS conservation filter

Targets with a functional binding site (FunTFBS) (3):
Sobic.001G397200, Sobic.003G338801, Sobic.003G378700

Targets with a motif in a conserved element (66):
Sobic.001G121200, Sobic.002G423300, Sobic.004G085100, Sobic.001G185300, Sobic.005G020800, Sobic.003G086700, Sobic.003G316500, Sobic.009G162300, Sobic.009G175900, Sobic.005G082300, Sobic.001G284100, Sobic.006G039600, Sobic.003G103200, Sobic.006G037500, Sobic.003G239300, Sobic.009G215000, Sobic.007G197100, Sobic.002G330000, Sobic.004G282200, Sobic.004G305100, Sobic.006G097800, Sobic.001G398400, Sobic.003G430400, Sobic.010G242200, Sobic.001G151600,
Sobic.001G173300, Sobic.001G222400, Sobic.003G030800, Sobic.010G139400, Sobic.007G188001, Sobic.005G018800, Sobic.001G469933, Sobic.001G205800, Sobic.002G258000, Sobic.003G305500, Sobic.001G455000, Sobic.007G190800, Sobic.001G398450, Sobic.001G298032, Sobic.003G056000, Sobic.001G437000, Sobic.005G067500, Sobic.006G157200, Sobic.010G204600, Sobic.003G345300, Sobic.009G159200, Sobic.001G308700, Sobic.008G033200, Sobic.006G181300, Sobic.002G384300,
Sobic.001G517800, Sobic.001G458200, Sobic.001G171300, Sobic.001G097000, Sobic.001G159500, Sobic.006G159400, Sobic.001G329300, Sobic.003G338600, Sobic.001G283100, Sobic.006G209400, Sobic.001G265600, Sobic.003G141000, Sobic.004G085000, Sobic.001G152000, Sobic.003G297700, Sobic.001G476201

Regulon: Sobic.003G382300 targets
